RNA processing > RNA modification > tRNA maturation > tRNA thiolation CTU1-URM1 pathway > CTU1-CTU2 tRNA thiouridylase complex > component CTU2
Physcomitrium patens, MapMan bin assignment (MapMan store resource 542)

Identifier: 16.2.4.13.4.2
Parent bin: RNA processing > RNA modification > tRNA maturation > tRNA thiolation CTU1-URM1 pathway > CTU1-CTU2 tRNA thiouridylase complex

Genes assigned to this bin (1):
- pp3c14_19420v3.1
